Pathway: Hedgehog signaling pathway - fly - Gymnodraco acuticeps
KEGG pathway gacu04341
Organism: Gymnodraco acuticeps (Eukaryotes > Animals > Fishes > other Teleostei)
Projected from a reference pathway through KEGG orthologs, so not all of it need apply to this organism.
Class: Environmental Information Processing > Signal transduction

## Interactions and regulation (reference wiring, genes placed by orthology)
ptch1 inhibits smo.
smurf1/117538005 [SMURF]/117563185 [SMURF] activates ptch1.
stk36 inhibits sufu.
prkacba group (prkacba, prkacbb, prkacab, 117548428 [PKA]) activates smo by phosphorylation.
csnk1a1 group (csnk1a1, csnk1g2b, csnk1g1, csnk1e, 117545721 [CSNK1G], 117536873 [CSNK1E]) activates smo by phosphorylation.

## Genes
gsk3ba (117535811): glycogen synthase kinase-3 beta isoform X1 [K03083; EC 2.7.11.26]
skp1 (117540209): S-phase kinase-associated protein 1 isoform X1 [K03094]
117539163: cullin-1 [K03347]
fbxw11a (117555793): F-box/WD repeat-containing protein 11a isoform X1 [K03362]
rbx1 (117534788): E3 ubiquitin-protein ligase RBX1 [K03868; EC 2.3.2.32]
117532639: cullin-3-like isoform X1 [K03869]
cul3b (117557385): cullin-3b isoform X1 [K03869]
117548428: protein kinase A [K04345; EC 2.7.11.11]
prkacba (117555105): protein kinase, cAMP-dependent, catalytic, beta a isoform X1 [K04345; EC 2.7.11.11]
prkacbb (117558377): protein kinase, cAMP-dependent, catalytic, beta b [K04345; EC 2.7.11.11]
prkacab (117561581): cAMP-dependent protein kinase catalytic subunit alpha [K04345; EC 2.7.11.11]
bmp4 (117549316): bone morphogenetic protein 4 [K04662]
smurf1 (117534632): E3 ubiquitin-protein ligase SMURF1 isoform X1 [K04678; EC 2.3.2.26]
117538005: E3 ubiquitin-protein ligase SMURF2-like isoform X1 [K04678; EC 2.3.2.26]
117563185: E3 ubiquitin-protein ligase SMURF2 [K04678; EC 2.3.2.26]
ptch1 (117558558): patched 1 [K06225]
smo (117536116): smoothened [K06226]
stk36 (117562678): fused [K06228; EC 2.7.11.1]
sufu (117536816): suppressor of fused [K06229]
csnk1a1 (117562199): casein kinase I isoform X1 [K08957; EC 2.7.11.1]
csnk1g2b (117541647): casein kinase 1, gamma [K08958; EC 2.7.11.1]
117545721: casein kinase 1, gamma [K08958; EC 2.7.11.1]
csnk1g1 (117549275): casein kinase 1, gamma [K08958; EC 2.7.11.1]
csnk1e (117535821): LOW QUALITY PROTEIN: casein kinase I [K08960; EC 2.7.11.1]
117536873: casein kinase 1, epsilon [K08960; EC 2.7.11.1]
117534556: homeobox protein engrailed-1-B-like isoform X1 [K09319]
117536969: homeobox protein engrailed-1-B-like [K09319]
en2a (117559536): homeobox protein engrailed-2a [K09319]
spopla (117544093): speckle-type POZ protein-like A [K10523]
117545037: LOW QUALITY PROTEIN: speckle-type POZ protein-like [K10523]
hhat (117560790): protein-cysteine N-palmitoyltransferase HHAT [K24678; EC 2.3.1.-]
disp1 (117554252): protein dispatched homolog 1 [K24680]
